Gluconeogenesis in Pleomorphomonas diazotrophica

Class: Carbohydrate biosynthesis. Proteins placed by automatic annotation (unreviewed entries).

Member: phosphoenolpyruvate carboxykinase (GTP) (EC 4.1.1.32). Genes: pckG (CXZ10_00710, A0A1I4U9X4)
  oxaloacetate + GTP = phosphoenolpyruvate + GDP + CO2 [RHEA:10388]
Member: glucose-6-phosphate isomerase (EC 5.3.1.9). Genes: pgi (CXZ10_01735, A0A1I4R7I8)
  alpha-D-glucose 6-phosphate = beta-D-fructose 6-phosphate [RHEA:11816]
Member: triose-phosphate isomerase (EC 5.3.1.1). Genes: tpiA (CXZ10_11630, A0A1I4S990)
  D-glyceraldehyde 3-phosphate = dihydroxyacetone phosphate [RHEA:18585]
Member: pyruvate carboxylase (EC 6.4.1.1). Genes: pyc (CXZ10_16295, A0A1I4RVS4)
  hydrogencarbonate + pyruvate + ATP = oxaloacetate + ADP + phosphate + H(+) [RHEA:20844]
